A KEGG organism pathway
Organism: Parasalinivibrio latis (Prokaryotes > Bacteria > other Gammaproteobacteria > Parasalinivibrio)
Projected from a reference pathway through KEGG orthologs, so not all of it need apply to this organism.
Only part of this genome's gene assignments is listed here.

Reaction sequence 1
1. Acetyl-CoA + Oxaloacetate <=> Citrate. Citrate + CoA <=> Acetyl-CoA + H2O + Oxaloacetate (R00351, EC 2.3.3.5). Catalysed by 2-methylcitrate synthase: prpC (NF212_07140).
2. Citrate <=> cis-Aconitate. Citrate <=> cis-Aconitate + H2O (R01325, EC 4.2.1.3). Catalysed by aconitate hydratase 2 / 2-methylisocitrate dehydratase: acnB (NF212_02205).
3. cis-Aconitate <=> Isocitrate. Isocitrate <=> cis-Aconitate + H2O (R01900, EC 4.2.1.3). Catalysed by aconitate hydratase 2 / 2-methylisocitrate dehydratase: acnB.
4. Isocitrate => Glyoxylate. Isocitrate <=> Succinate + Glyoxylate (R00479, EC 4.1.3.1). Catalysed by isocitrate/methylisocitrate lyase: aceA (NF212_04040).
5. Acetyl-CoA + Glyoxylate <=> (S)-Malate. (S)-Malate + CoA <=> Acetyl-CoA + H2O + Glyoxylate (R00472, EC 2.3.3.9). Catalysed by malate synthase: aceB (NF212_04035), aceB (NF212_19210).
6. (S)-Malate <=> Oxaloacetate. (S)-Malate + NAD+ <=> Oxaloacetate + NADH + H+ (R00342, EC 1.1.1.37). Catalysed by malate dehydrogenase: mdh (NF212_15305).

Further reactions
  Acetyl-CoA => Acetoacetyl-CoA. 2 Acetyl-CoA <=> CoA + Acetoacetyl-CoA (R00238, EC 2.3.1.9). Catalysed by acetyl-CoA C-acetyltransferase: NF212_13815.
  2-Phosphoglycolate => Glycolate. 2-Phosphoglycolate + H2O <=> Glycolate + Orthophosphate (R01334, EC 3.1.3.18). Catalysed by phosphoglycolate phosphatase: NF212_01095.
  Glycolate + Oxygen <=> Glyoxylate + Hydrogen peroxide (R00475, EC 1.1.3.15). Catalysed by glycolate dehydrogenase FAD-linked subunit: NF212_20800; glycolate dehydrogenase FAD-binding subunit: glcE (NF212_20805); glycolate dehydrogenase iron-sulfur subunit: glcF (NF212_20810).
  Glycine => Ammonia. Glycine + Tetrahydrofolate + NAD+ <=> 5,10-Methylenetetrahydrofolate + Ammonia + CO2 + NADH + H+ (R01221, EC 1.4.1.27). Catalysed by glycine cleavage system P protein (glycine dehydrogenase): gcvP (NF212_17335); glycine cleavage system T protein (aminomethyltransferase): gcvT (NF212_17310); glycine cleavage system H protein: gcvH (NF212_02645), gcvH (NF212_17330).
  Glyoxylate => 2-Hydroxy-3-oxopropanoate. 2 Glyoxylate <=> 2-Hydroxy-3-oxopropanoate + CO2 (R00013, EC 4.1.1.47). Catalysed by tartronate-semialdehyde synthase: gcl (NF212_19205).
  Formate <=> CO2. Formate + NAD+ <=> H+ + CO2 + NADH (R00519, EC 1.17.1.9). Catalysed by formate dehydrogenase major subunit: NF212_23855; formate dehydrogenase iron-sulfur subunit: NF212_03710; formate dehydrogenase subunit gamma: NF212_23865.
  Glycolate => Glyoxylate. Glycolate + Acceptor <=> Glyoxylate + Reduced acceptor (R00476, EC 1.1.99.14). Catalysed by glycolate dehydrogenase FAD-linked subunit: NF212_20800; glycolate dehydrogenase FAD-binding subunit: glcE; glycolate dehydrogenase iron-sulfur subunit: glcF.
  Hydroxypyruvate <=> 2-Hydroxy-3-oxopropanoate (R01394, EC 5.3.1.22). Catalysed by hydroxypyruvate isomerase: hyi (NF212_19200).
  Acetate => Acetyl-CoA. ATP + Acetate + CoA <=> AMP + Diphosphate + Acetyl-CoA (R00235, EC 6.2.1.1). Catalysed by acetyl-CoA synthetase: acs (NF212_15675).
  N-Formylderivatives => Formate. 10-Formyltetrahydrofolate + H2O <=> Formate + Tetrahydrofolate (R00944, EC 3.5.1.10). Catalysed by formyltetrahydrofolate deformylase: purU (NF212_11925), purU (NF212_24285).

This pathway is Glyoxylate and dicarboxylate metabolism - Parasalinivibrio latis.
KEGG pathway plas00630
Class: Metabolism > Carbohydrate metabolism

Modules complete in this genome
  Glyoxylate cycle (M00012)
